Organism: Hymenobacter perfusus. Proteins placed by automatic annotation (unreviewed entries).

Sub-pathway: N(2)-acetyl-L-ornithine from L-glutamate
Step 2 of 4: acetylglutamate kinase (EC 2.7.2.8). Genes: argB (EI293_15395, A0A3R9NS28)
  N-acetyl-L-glutamate + ATP = N-acetyl-L-glutamyl 5-phosphate + ADP [RHEA:14629]
Step 3 of 4: N-acetyl-gamma-glutamyl-phosphate reductase (EC 1.2.1.38). Genes: argC (EI293_15380, A0A428K7I9)
  N-acetyl-L-glutamate 5-semialdehyde + phosphate + NADP(+) = N-acetyl-L-glutamyl 5-phosphate + NADPH + H(+) [RHEA:21588]

Sub-pathway: carbamoyl phosphate from bicarbonate
Step 1 of 1: carbamoyl-phosphate synthase (glutamine-hydrolyzing) (EC 6.3.5.5). Genes: carA (EI293_15365, A0A428K728)
  hydrogencarbonate + L-glutamine + 2 ATP + H2O = carbamoyl phosphate + L-glutamate + 2 ADP + phosphate + 2 H(+) [RHEA:18633]
  L-glutamine + H2O = L-glutamate + NH4(+) [RHEA:15889]

Sub-pathway: L-arginine from L-ornithine and carbamoyl phosphate
Step 3 of 3: argininosuccinate lyase (EC 4.3.2.1). Genes: argH (EI293_15405, A0A428K783)
  2-(N(omega)-L-arginino)succinate = fumarate + L-arginine [RHEA:24020]

Not placed at a step:
Member: N-succinylornithine carbamoyltransferase (EC 2.1.3.11). Genes: argF' (EI293_15335, A0A428K7F8)
  N(2)-succinyl-L-ornithine + carbamoyl phosphate = N(2)-succinyl-L-citrulline + phosphate + H(+) [RHEA:25884]
Other members. Genes: argG (EI293_15385, A0A3R9N9V1)

Pathway: L-arginine biosynthesis (amino-acid biosynthesis) in Hymenobacter perfusus.
